Pentose phosphate pathway - Oceanicoccus sagamiensis
KEGG pathway osg00030
Organism: Oceanicoccus sagamiensis (Prokaryotes > Bacteria > other Gammaproteobacteria > Oceanicoccus)
Derived from the reference map by orthology, which does not show that the pathway is active here.
Class: Metabolism > Carbohydrate metabolism

The pentose phosphate pathway is a process of glucose turnover that produces NADPH as reducing equivalents and pentoses as essential parts of nucleotides. There are two different phases in the pathway. One is irreversible oxidative phase in which glucose-6P is converted to ribulose-5P by oxidative decarboxylation, and NADPH is generated. The other is reversible non-oxidative phase in which phosphorylated sugars are interconverted to generate xylulose-5P, ribulose-5P, and ribose-5P. Phosphoribosyl pyrophosphate (PRPP) formed from ribose-5P is an activated compound used in the biosynthesis of histidine and purine/pyrimidine nucleotides. This pathway map also shows the Entner-Doudoroff pathway where 6-P-gluconate is dehydrated and then cleaved into pyruvate and glyceraldehyde-3P.

Pentose phosphate pathway, non-oxidative phase, fructose-6P => ribose-5P (module M00007, complete in this genome):
1. D-Fructose 6-phosphate + D-Glyceraldehyde 3-phosphate <=> D-Erythrose 4-phosphate + D-Xylulose 5-phosphate (R01067, EC 2.2.1.1). Catalysed by transketolase: BST96_06015.
2. D-Erythrose 4-phosphate + D-Fructose 6-phosphate <=> Sedoheptulose 7-phosphate + D-Glyceraldehyde 3-phosphate. Sedoheptulose 7-phosphate + D-Glyceraldehyde 3-phosphate <=> D-Erythrose 4-phosphate + D-Fructose 6-phosphate (R08575, EC 2.2.1.2). Catalysed by transaldolase: BST96_14930.
3. Sedoheptulose 7-phosphate + D-Glyceraldehyde 3-phosphate <=> D-Ribose 5-phosphate + D-Xylulose 5-phosphate (R01641, EC 2.2.1.1). Catalysed by transketolase: BST96_06015.
4. D-Xylulose 5-phosphate <=> D-Ribulose 5-phosphate. D-Ribulose 5-phosphate <=> D-Xylulose 5-phosphate (R01529, EC 5.1.3.1). Catalysed by ribulose-phosphate 3-epimerase: BST96_09350.
5. D-Ribulose 5-phosphate <=> D-Ribose 5-phosphate. D-Ribose 5-phosphate <=> D-Ribulose 5-phosphate (R01056, EC 5.3.1.6). Catalysed by ribose 5-phosphate isomerase A: BST96_05960.

Entner-Doudoroff pathway, glucose-6P => glyceraldehyde-3P + pyruvate (module M00008, complete in this genome):
1. beta-D-Glucose 6-phosphate => D-Glucono-1,5-lactone 6-phosphate. beta-D-Glucose 6-phosphate + NADP+ <=> D-Glucono-1,5-lactone 6-phosphate + NADPH + H+ (R02736, EC 1.1.1.363, 1.1.1.49). Catalysed by glucose-6-phosphate 1-dehydrogenase: BST96_13870.
2. D-Glucono-1,5-lactone 6-phosphate => 6-Phospho-D-gluconate. D-Glucono-1,5-lactone 6-phosphate + H2O <=> 6-Phospho-D-gluconate (R02035, EC 3.1.1.31). Catalysed by 6-phosphogluconolactonase: BST96_13875.
3. 6-Phospho-D-gluconate => 2-Dehydro-3-deoxy-6-phospho-D-gluconate. 6-Phospho-D-gluconate <=> 2-Dehydro-3-deoxy-6-phospho-D-gluconate + H2O (R02036, EC 4.2.1.12). Catalysed by phosphogluconate dehydratase: BST96_13865.
4. 2-Dehydro-3-deoxy-6-phospho-D-gluconate <=> D-Glyceraldehyde 3-phosphate + Pyruvate (R05605, EC 4.1.2.14). Catalysed by 2-dehydro-3-deoxyphosphogluconate aldolase / (4S)-4-hydroxy-2-oxoglutarate aldolase: BST96_13880.

Pentose phosphate pathway (Pentose phosphate cycle) (module M00004, partly present):
1. beta-D-Glucose 6-phosphate => D-Glucono-1,5-lactone 6-phosphate. Reaction R02736 (BST96_13870), as in step 1 of module M00008. Alternatively: beta-D-Glucose 6-phosphate + NAD+ <=> D-Glucono-1,5-lactone 6-phosphate + NADH + H+ (R10907, EC 1.1.1.363). Catalysed by glucose-6-phosphate 1-dehydrogenase: BST96_13870.
2. D-Glucono-1,5-lactone 6-phosphate => 6-Phospho-D-gluconate. Reaction R02035 (BST96_13875), as in step 2 of module M00008.
3. 6-Phospho-D-gluconate => D-Ribulose 5-phosphate. Reaction R01528 or R10221. No gene is listed for this step.
4. D-Ribulose 5-phosphate <=> D-Xylulose 5-phosphate. Reaction R01529 (BST96_09350), as in step 4 of module M00007.
5. From the product of step 3: D-Ribulose 5-phosphate <=> D-Ribose 5-phosphate. Reaction R01056 (BST96_05960), as in step 5 of module M00007.
6. D-Ribose 5-phosphate + D-Xylulose 5-phosphate <=> Sedoheptulose 7-phosphate + D-Glyceraldehyde 3-phosphate. Reaction R01641 (BST96_06015), as in step 3 of module M00007.
7. Sedoheptulose 7-phosphate + D-Glyceraldehyde 3-phosphate <=> D-Erythrose 4-phosphate + D-Fructose 6-phosphate. Reaction R08575 (BST96_14930), as in step 2 of module M00007.
8. D-Erythrose 4-phosphate + D-Xylulose 5-phosphate <=> D-Fructose 6-phosphate + D-Glyceraldehyde 3-phosphate. Reaction R01067 (BST96_06015), as in step 1 of module M00007.
9. D-Fructose 6-phosphate <=> alpha-D-Glucose 6-phosphate. alpha-D-Glucose 6-phosphate <=> D-Fructose 6-phosphate (R13199, EC 5.3.1.9). Catalysed by glucose-6-phosphate isomerase: BST96_08995, BST96_13860.
10. alpha-D-Glucose 6-phosphate <=> beta-D-Glucose 6-phosphate (R02739, EC 5.3.1.9). Catalysed by glucose-6-phosphate isomerase: BST96_08995, BST96_13860.

Further reactions:
- D-Fructose 1,6-bisphosphate <=> D-Glyceraldehyde 3-phosphate. D-Fructose 1,6-bisphosphate <=> Glycerone phosphate + D-Glyceraldehyde 3-phosphate (R01068, EC 4.1.2.13). Catalysed by fructose-bisphosphate aldolase, class II: BST96_06000.
- D-Ribose 5-phosphate <=> 5-Phospho-alpha-D-ribose 1-diphosphate. ATP + D-Ribose 5-phosphate <=> AMP + 5-Phospho-alpha-D-ribose 1-diphosphate (R01049, EC 2.7.6.1). Catalysed by ribose-phosphate pyrophosphokinase: BST96_11375.
- D-Fructose 1,6-bisphosphate => D-Fructose 6-phosphate. D-Fructose 1,6-bisphosphate + H2O <=> D-Fructose 6-phosphate + Orthophosphate (R00762, EC 3.1.3.11). Catalysed by fructose-1,6-bisphosphatase I: BST96_04760.
- alpha-D-Glucose 6-phosphate <=> beta-D-Fructose 6-phosphate (R02740, EC 5.3.1.9). Catalysed by glucose-6-phosphate isomerase: BST96_08995, BST96_13860.
- alpha-D-Ribose 1-phosphate <=> D-Ribose 5-phosphate (R01057, EC 5.4.2.2). Catalysed by phosphomannomutase / phosphoglucomutase: BST96_08595.
- D-Glucose => D-Glucono-1,5-lactone. D-Glucose + Ubiquinone <=> D-Glucono-1,5-lactone + Ubiquinol (R06620, EC 1.1.5.2). Catalysed by quinoprotein glucose dehydrogenase: BST96_00945, BST96_16205.

Modules complete in this genome:
- PRPP biosynthesis, ribose-5P => PRPP (M00005)
- Pentose phosphate pathway, non-oxidative phase, fructose-6P => ribose-5P (M00007)
- Entner-Doudoroff pathway, glucose-6P => glyceraldehyde-3P + pyruvate (M00008)
